One subsystem of Gut microbiome atlas model msp_0187, a genome-scale metabolic model of Bacteroides togonis (metagenomic species pangenome msp_0187): 12 reactions.
The model file names no subsystems; reactions are grouped by the subsystem or pathway that their identifiers have in BiGG, VMH, KEGG or MetaCyc, so a group may be only a fragment of its pathway.

- L-methylmalonyl-CoA ⇌ Succinyl-CoA in the cytosol. (R)-2-Methyl-3-oxopropanoyl-CoA CoA-carbonylmutase (EC 5.4.99.2), no gene assigned.
- 2-Oxoglutarate + L-Leucine ⇌ L-Glutamate + 4MOP in the cytosol. L-Leucine:2-oxoglutarate aminotransferase (EC 2.6.1.42, 2.6.1.6, 2.6.1.67), no gene assigned.
- 2-Oxoglutarate + L-Valine ⇌ L-Glutamate + 3-Methyl-2-oxobutanoate in the cytosol. L-Valine:2-oxoglutarate aminotransferase (EC 2.6.1.42, 2.6.1.6), no gene assigned.
- 2-Oxoglutarate + L-Isoleucine ⇌ L-Glutamate + 3MOP in the cytosol. L-Isoleucine:2-oxoglutarate aminotransferase (EC 2.6.1.42), no gene assigned.
- 2-Oxoglutarate + L-3-Amino-isobutyrate ⇌ L-Glutamate + 3-Oxo-2-methylpropanoate in the cytosol. L-3-Amino-isobutanoate:2-oxoglutarate aminotransferase (EC 2.6.1.22), no gene assigned.
- H2O + NAD + 3-Oxo-2-methylpropanoate → NADH + 2 H+ + Methylmalonate in the cytosol. (S)-Methylmalonate semialdehyde:NAD+ oxidoreductase (EC 1.2.1.3), no gene assigned.
- ATP + Propionyl-CoA + H2CO3 → ADP + Phosphate + H+ + D-methylmalonyl-CoA in the cytosol. Propanoyl-CoA:carbon-dioxide ligase (ADP-forming) (EC 6.4.1.3), no gene assigned.
- L-methylmalonyl-CoA ⇌ D-methylmalonyl-CoA in the cytosol. (R)-2-Methyl-3-oxopropanoyl-CoA 2-epimerase (EC 5.1.99.1), no gene assigned.
- 3-Hydroxyisovaleryl-CoA → H2O + Dimethylacryloyl-CoA in the cytosol. 3-Hydroxyisopentyl-CoA hydro-lyase (EC 4.2.1.17), no gene assigned.
- FADH2 + Dimethylacryloyl-CoA → FAD + Isovaleryl-CoA in the cytosol. 3-Methylbutanoyl-CoA:(acceptor) 2,3-oxidoreductase (EC 1.3.99.3, 1.3.99.10), no gene assigned.
- 2-methyl-3-hydroxy-butyryl-CoA ⇌ H2O + Tiglyl-CoA in the cytosol. (2S,3S)-3-Hydroxy-2-methylbutanoyl-CoA hydro-liase (EC 4.2.1.17), no gene assigned.
- H2O + Methacrylyl-CoA ⇌ (S)-3-Hydroxyisobutyryl-CoA in the cytosol. (S)-3-Hydroxyisobutyryl-CoA hydro-lyase (EC 4.2.1.17), no gene assigned.

Subsystem: Valine, leucine and isoleucine degradation